pyrimidine ribonucleotides interconversion

Organism: Drosophila melanogaster
Source: FlyCyc (gene list; steps from MetaCyc) (computationally predicted pathway/genome database)

Reaction steps:
1. 2 H2O + UTP => 2 H+ + 2 phosphate + UMP (EC 3.6.1.5; RXN-12199)
   follows step 5
2. UDP + H2O => phosphate + UMP + H+ (EC 3.6.1.6; RXN-12197)
   follows step 3
3. ATP + UMP => ADP + UDP (EC 2.7.4.22, 2.7.4.14; RXN-12002)
   follows step 1
4. H2O + UTP => H+ + phosphate + UDP (EC 3.6.1.15; RXN-12196)
   follows step 5
5. ATP + UDP => ADP + UTP (EC 2.7.4.6; UDPKIN-RXN)
   follows step 3
6. ATP + UTP + L-glutamine + H2O => 2 H+ + ADP + phosphate + CTP + L-glutamate (EC 6.3.4.2; CTPSYN-RXN)
7. H2O + CTP => H+ + phosphate + CDP (EC 3.6.1.15; RXN-12195)
8. ADP + CTP => ATP + CDP (EC 2.7.4.6; CDPKIN-RXN)
   follows step 6
9. CDP + H2O => phosphate + CMP + H+ (EC 3.6.1.6; RXN-12198)
   follows step 7, 11
10. 2 H2O + CTP => 2 H+ + 2 phosphate + CMP (EC 3.6.1.5; RXN-12200)
   follows step 6
11. ATP + CMP <=> ADP + CDP (EC 2.7.4.14, 2.7.4.25; RXN-11832)
   follows step 9

Genes (7): awd, nmdyn-D6, nmdyn-D7, CG15547, CG14221, Ak1, Ctps

Identifier: PWY-5687
Synonyms: pyrimidine biosynthesis
Pathway class: Pyrimidine Nucleotide Biosynthesis
Linked pathways: UMP -> UMP biosynthesis I

Summary (from the reference record of this pathway):
General Background

Pyrimidine and purine nucleotides represent fundamental compounds central to both primary metabolism and many aspects of secondary plant metabolism. Involved in many cellular processes, pyrimidines are considered of vital importance for growth, development and reproduction [PMID 16669783, 9576794]. The de novo biosynthesis of pyrimidine ribonucleotides gives rise to UMP (UMP) from which all other pyrimidines within the cell are derived. Further phosphotransfer and nucleotide modification reactions (illustrated in this pathway) convert the monophosphate to diphosphate and triphosphate nucleotides. UDP is of special importance as it serves as a glycosyl carrier in a plethora of reactions involved in many primary and secondary metabolism pathways.

About This Pathway

The pyrimidine nucleotide metabolism enclosing phosphotransfer and nucleotide modification routes appears to connect to a network of interacting metabolic pathways involved in growth and development which is not well understood [PMID 15561724].

The first enzyme of the pathway, UMP kinase, catalyzes the phosphorylation of UMP to form UDP. The enzyme from plants catalyzes both the formation of UDP and CDP from their corresponding monophosphates, and was thus named UMP/CMP kinase [PMID 15604701]. The conserved glycine-rich sequence GGPG(S/A)GK, a hallmark for all eukaryotic monophosphokinases [PMID 17143579], has been found of significant importance for ATP binding and enzyme catalysis [PMID 1303803].

The next enzyme in the pathway, nucleoside diphosphate kinase (NDK), catalyzes a reaction in which the terminal phosphate of a nucleoside-triphosphate is transferred to a nucleoside-diphosphate - in this case, the transfer of a phosphate from ATP to UDP, forming UTP. The enzyme has a broad substrate specificity, and is involved in the biosynthesis of several nucleoside-triphosphates, including formation of CTP from CDP. In Arabidopsis thaliana the enzyme is encoded by a small gene family and has been demonstrated to mediate polar auxin transport in plants [PMID 15927941] and interact with other proteins conferring stress tolerance [PMID 12506203].

Interconversion between thymidine and cytidine nucleosides is made possible by the glutamine (or ammonia)-dependnet enzyme CTP synthetase.
